MapMan bin: Protein modification > phosphorylation > protein kinase (BUB)
Species: Solanum tuberosum
Database: MapMan bin assignment (PLAZA 5.0)
Identifier: 18.4.8
Parent bin: Protein modification > phosphorylation

Genes assigned to this bin (1):
- LOC102604850 (mitotic checkpoint serine/threonine-protein kinase BUB1)
